L-serine biosynthesis in Pseudarthrobacter equi

Class: Amino-acid biosynthesis. Proteins placed by automatic annotation (unreviewed entries).

Sub-pathway: L-serine from 3-phospho-D-glycerate
Step 1 of 3: phosphoglycerate dehydrogenase (EC 1.1.1.95); 2-oxoglutarate reductase (EC 1.1.1.399). Genes: SAMN04489743_2681 (A0A1H1ZYE2)
  (2R)-3-phosphoglycerate + NAD(+) = 3-phosphooxypyruvate + NADH + H(+) [RHEA:12641]
  (R)-2-hydroxyglutarate + NAD(+) = 2-oxoglutarate + NADH + H(+) [RHEA:49612]
Step 2 of 3: phosphoserine transaminase (EC 2.6.1.52). Genes: SAMN04489743_1216 (A0A1H1W5G2)
  O-phospho-L-serine + 2-oxoglutarate = 3-phosphooxypyruvate + L-glutamate [RHEA:14329]
  4-(phosphooxy)-L-threonine + 2-oxoglutarate = (R)-3-hydroxy-2-oxo-4-phosphooxybutanoate + L-glutamate [RHEA:16573]
Step 3 of 3: phosphoserine phosphatase (EC 3.1.3.3). Genes: SAMN04489743_2274 (A0A1H1Z3Q4)
  O-phospho-L-serine + H2O = L-serine + phosphate [RHEA:21208]
  O-phospho-D-serine + H2O = D-serine + phosphate [RHEA:24873]
